Exchange and demand reactions in Hymenobacter swuensis DY53
Subsystem of EMBL GEMs Hymenobacter swuensis DY53, a genome-scale metabolic model of Hymenobacter swuensis DY53. It holds 169 reactions.

Boundary reactions, extracellular space, both ways: D-Glucose; H2O; H+; 2-Phosphoglycolate; L-Leucine; 3-Oxoadipate; 4-Hydroxybenzaldehyde; 4-Hydroxy-benzyl alcohol; 4-Hydroxybenzoate; Chloride; 5-Methylthio-D-ribose; Dextrin; L-Arabinose; Alpha-L-Arabinan (3 subunits); Acetaldehyde; Acetate; Choline; N-Acetylneuraminate; 4-Amino-4-deoxy-L-arabinose modified core oligosaccharide lipid A; Phosphate; Adenosine; Inosine; Ammonium; 2-Oxoglutarate; L-Malate; D-Alanyl-D-alanine; L-Asparagine; D-Alanine; L-Glutamine; L-Arginine; Maltose; Maltotriose; Starch n=1200 repeat units (300 repeat units amylose, 900 repeat units amylopectin, corresponds to potatoe starch); Amylose (n=300 repeat units, alpha-1,4-glc); D Arabinose; Fe3+; L-Lysine; Ornithine; L-Aspartate; Arsenite; Arsenate; Potassium; L-Proline; Cellobiose; Methanol; Alpha Methyl D glucoside; Beta Methylglucoside; Butyrate (n-C4:0); Calcium; Citrate; Magnesium; Mn2+; Co2+; Zinc; Succinate; Formate; Oxalate; CO2; Cu2+; O2; L-Glutamate; Cytidine; Deoxyadenosine; Deoxyinosine; Decanoate (n-C10:0); Deoxycytidine; Dodecanoate (n-C12:0); Deoxyguanosine; Deoxyuridine; D-Galacturonate; Hexadecanoate (n-C16:0); Hexadecenoate (n-C16:1); Octadecanoate (n-C18:0); Octadecenoate (n-C18:1); Tetradecanoate (n-C14:0); Ethanolamine; Ethanol; H2; Fe2+; D-Fructose; L-Fucose; Fumarate; Sn-Glycero-3-phosphoethanolamine; Glycerophosphoglycerol; D-Galactose; Galactomannan(n=4 repeat units mannose, alpha-1,4 man); Galactomannan (n=600 repeat units mannose, alpha-1,4 man); Galactomannan(n=6 repeat units mannose, alpha-1,4 man); Galactitol; Reduced glutathione; D-Gluconate; D-Glucuronate; Beta-1,3/1,4-glucan (Barley, n=6, Glc beta1->3,4 Glc); Beta-1,3/1,4-glucan (Barley, n=4, Glc beta1->3,4 Glc); Glycine betaine; Glycogen (n=1500 repeat units) (glc alpha 1,4/6 glc); Glycerol; 4-Amino-4-deoxy-L-arabinose modified core oligosaccharide lipid A (G. metallireducens, variant 1); 4-Amino-4-deoxy-L-arabinose modified core oligosaccharide lipid A (G. metallireducens, variant 2); Guanosine; Oxidized glutathione; Hydrogen peroxide; Guanine; Hydrogen sulfide; 4-Hydroxyphenylacetate; 3-(3-hydroxy-phenyl)propionate; Hypoxanthine; Hexanoate (n-C6:0); Taurine; Isobutyrate; Indole; Myo-Inositol; KDO(2)-lipid IV(A); Alpha L Arabinan; Lactose; KDO(2)-lipid (A); L-Lactate; Laminaribiose; Laminarin (n=30 repeat units, beta -1,3 glc); Maltoheptaose; Undecaprenyl diphosphate; NMN; Nitrite; Nitrate; Uridine; (O16 antigen)x4 core oligosaccharide lipid A; Octanoate (n-C8:0); Phenylacetic acid; Phthiocerol dimycocerosate A (Mtb); Propionate (n-C3:0); Putrescine; Pullulan (n=1200 repeat units, alpha-1,4 and alph-1,6 bounds); Pyridoxine; Pyruvate; Sulfate; Urate; L-Valine; Raffinose; Ribitol; Spermidine; Urea; Salmochelin-S4-Fe-III; Salmochelin-S4; D-Sorbitol; Shikimate; Sulfite; Sulfur; Sucrose; Thymidine; Thymine.
Boundary reactions, extracellular space, both ways: Toluene; Trehalose; Thiosulfate; Tetradecenoate (n-C14:1); Undecaprenyl phosphate; Xanthosine; Xylan (12 backbone units, 3 glcur side chain); Xylan (4 backbone units, 1 glcur side chain); Xylan (8 backbone units, 2 glcur side chain); Xylotriose; D-Xylose; Xylobiose; L-Xylulose.
Boundary reactions, cytosol, leaves the system: P-Cresol; 4-Hydroxy-benzyl alcohol; 5'-deoxyribose; Heme O; Lipoate (protein bound); Siroheme.